Path2Models BMID000000140487: genome-scale metabolic model of Chlamydomonas reinhardtii
Generated automatically from KEGG and MetaCyc with the SuBliMinaL Toolbox for the Path2Models project (PMID 24180668). The file also holds 1121 placeholder transport steps without genes, one for each metabolite, which are not listed.

The model has 1148 reactions, 2184 metabolites and 730 genes. Metabolites by compartment: intracellular 1076, extracellular 1075, biomass 33.
The model assigns no subsystems; reactions are grouped by the KEGG pathway of their KEGG reaction, so a group may be only a fragment of its pathway. Arrows are two-way because the pipeline did not curate directions.

Subsystems (reactions, genes):
- Purine metabolism: 84, 99
- Pyrimidine metabolism: 76, 77
- Fatty acid biosynthesis: 48, 23
- Arginine and proline metabolism: 44, 38
- Porphyrin and chlorophyll metabolism: 43, 35
- Glycolysis / Gluconeogenesis: 42, 52
- Amino sugar and nucleotide sugar metabolism: 36, 27
- Cysteine and methionine metabolism: 36, 30
- Pyruvate metabolism: 34, 56
- Fatty acid degradation: 32, 18
- Glycine, serine and threonine metabolism: 30, 36
- Phenylalanine, tyrosine and tryptophan biosynthesis: 30, 20
- Carotenoid biosynthesis: 30, 8
- Glycerophospholipid metabolism: 29, 23
- Fatty acid elongation: 28, 17
- Valine, leucine and isoleucine degradation: 27, 26
- Citrate cycle (TCA cycle): 26, 37
- Aminoacyl-tRNA biosynthesis: 25, 40
- Terpenoid backbone biosynthesis: 24, 21
- Alanine, aspartate and glutamate metabolism: 24, 24
- Valine, leucine and isoleucine biosynthesis: 24, 12
- Carbon fixation in photosynthetic organisms: 23, 45
- Starch and sucrose metabolism: 23, 30
- Galactose metabolism: 23, 12
- Carbon fixation pathways in prokaryotes: 23, 51
- Ubiquinone and other terpenoid-quinone biosynthesis: 23, 19
- Glyoxylate and dicarboxylate metabolism: 22, 38
- Reactions with no subsystem: 22, 39
- One carbon pool by folate: 21, 12
- Pantothenate and CoA biosynthesis: 21, 18
- Methane metabolism: 20, 45
- Inositol phosphate metabolism: 20, 16
- Glutathione metabolism: 20, 28
- Pentose phosphate pathway: 19, 25
- Tryptophan metabolism: 19, 10
- N-Glycan biosynthesis: 18, 21
- Steroid biosynthesis: 17, 9
- Tyrosine metabolism: 17, 15
- Sphingolipid metabolism: 17, 11
- Nicotinate and nicotinamide metabolism: 17, 10
- Glycerolipid metabolism: 16, 14
- alpha-Linolenic acid metabolism: 15, 9
- Propanoate metabolism: 14, 14
- Biosynthesis of unsaturated fatty acids: 14, 20
- beta-Alanine metabolism: 14, 13
- Biotin metabolism: 14, 11
- Fructose and mannose metabolism: 13, 14
- Ascorbate and aldarate metabolism: 13, 13
- Butanoate metabolism: 12, 23
- Sulfur metabolism: 12, 14
- Selenocompound metabolism: 12, 13
- Folate biosynthesis: 12, 10
- Lysine biosynthesis: 11, 9
- Histidine metabolism: 11, 10
- Lysine degradation: 10, 12
- Phenylalanine metabolism: 9, 13
- Various types of N-glycan biosynthesis: 9, 12
- Thiamine metabolism: 9, 8
- Riboflavin metabolism: 9, 6
- Vitamin B6 metabolism: 9, 5
- Nitrogen metabolism: 8, 9
- Ether lipid metabolism: 7, 5
- Arachidonic acid metabolism: 7, 7
- Pentose and glucuronate interconversions: 6, 8
- Caffeine metabolism: 6, 2
- Isoquinoline alkaloid biosynthesis: 5, 9
- Tropane, piperidine and pyridine alkaloid biosynthesis: 5, 8
- Glycosylphosphatidylinositol(GPI)-anchor biosynthesis: 5, 6
- Chloroalkane and chloroalkene degradation: 5, 2
- Cyanoamino acid metabolism: 4, 6
- C5-Branched dibasic acid metabolism: 4, 5
- Streptomycin biosynthesis: 4, 7
- Lipoic acid metabolism: 4, 4
- Benzoate degradation: 3, 3
- Synthesis and degradation of ketone bodies: 3, 3
- Taurine and hypotaurine metabolism: 3, 9
- D-Glutamine and D-glutamate metabolism: 3, 6
- Glucosinolate biosynthesis: 3, 3
- Styrene degradation: 2, 2
- Linoleic acid metabolism: 2, 2
- Sesquiterpenoid and triterpenoid biosynthesis: 2, 1
- Chlorocyclohexane and chlorobenzene degradation: 2, 2
- Retinol metabolism: 2, 2
- Aminobenzoate degradation: 1, 1
- Biosynthesis of siderophore group nonribosomal peptides: 1, 1
- Betalain biosynthesis: 1, 1
- Novobiocin biosynthesis: 1, 5
- Caprolactam degradation: 1, 1
- Indole alkaloid biosynthesis: 1, 1
- Benzoxazinoid biosynthesis: 1, 1
- Tetracycline biosynthesis: 1, 5
- Aflatoxin biosynthesis: 1, 5
- Phosphonate and phosphinate metabolism: 1, 1
- Zeatin biosynthesis: 1, 1
- Peptidoglycan biosynthesis: 1, 1
- Atrazine degradation: 1, 1
- Fluorobenzoate degradation: 1, 2
- Butirosin and neomycin biosynthesis: 1, 1
- Biosynthesis of ansamycins: 1, 1
- Geraniol degradation: 1, 1
- Limonene and pinene degradation: 1, 1

Biomass reaction BIOMASS_REACTION: glycine + L-tyrosine zwitterion + L-aspartate(1-) + L-lysinium(1+) + L-threonine zwitterion + L-isoleucine zwitterion + L-leucine zwitterion + L-valine zwitterion + L-argininium(1+) + L-asparagine zwitterion + glutamate(1-) + L-glutamine zwitterion + L-proline + L-histidine zwitterion + L-alanine zwitterion + L-serine + L-cysteine zwitterion + L-methionine zwitterion + L-phenylalanine + L-tryptophan zwitterion + AMP + GMP(3-) + CMP + UMP(2-) + dAMP + dGMP(2-) + dCMP(2-) + dTMP + glycogen + ATP => ADP + phosphate + biomass